Glycerolipid metabolism - Styela clava (leathery sea squirt)
KEGG pathway sclv00561
Organism: Styela clava (leathery sea squirt) (Eukaryotes > Animals > other Chordates > Tunicates)
Projected from a reference pathway through KEGG orthologs, so not all of it need apply to this organism.
Class: Metabolism > Lipid metabolism

Triacylglycerol biosynthesis (module M00089, complete in this genome):
1) sn-Glycerol 3-phosphate => 1-Acyl-sn-glycerol 3-phosphate. sn-Glycerol 3-phosphate + Acyl-CoA <=> 1-Acyl-sn-glycerol 3-phosphate + CoA (R00851, EC 2.3.1.15). Catalysed by glycerol-3-phosphate O-acyltransferase 1/2: 120330665; glycerol-3-phosphate O-acyltransferase 3/4: 120331722.
2) 1-Acyl-sn-glycerol 3-phosphate => Phosphatidate. Phosphatidate + CoA <=> 1-Acyl-sn-glycerol 3-phosphate + Acyl-CoA (R02241, EC 2.3.1.51). Catalysed by lysophosphatidate acyltransferase: 120332446, 120335839; lysocardiolipin and lysophospholipid acyltransferase: 120337410; lysophospholipid acyltransferase 1/2: 120335262; lysophosphatidic acid acyltransferase / lysophosphatidylinositol acyltransferase: 120336309; lysophosphatidiate acyltransferase: 120340843.
3) Phosphatidate => 1,2-Diacyl-sn-glycerol. Phosphatidate + H2O <=> 1,2-Diacyl-sn-glycerol + Orthophosphate (R02239, EC 3.1.3.4). Catalysed by phosphatidate phosphatase LPIN: 120331116; diacylglycerol diphosphate phosphatase / phosphatidate phosphatase: 120327223.
4) 1,2-Diacyl-sn-glycerol => Triacylglycerol. Triacylglycerol + CoA <=> 1,2-Diacyl-sn-glycerol + Acyl-CoA (R02251, EC 2.3.1.20). Catalysed by diacylglycerol O-acyltransferase 1: 120325807, 120326316.

Acylglycerol degradation (module M00098, complete in this genome):
1) Triacylglycerol => 1,2-Diacyl-sn-glycerol. Triacylglycerol + H2O <=> 1,2-Diacyl-sn-glycerol + Fatty acid (R02250, EC 3.1.1.3). Catalysed by pancreatic triacylglycerol lipase: 120337837; pancreatic lipase-related protein 1: 120343131; gastric triacylglycerol lipase: 120326888, 120327182.
2) 1,2-Diacyl-sn-glycerol => 1-Acylglycerol. 1,2-Diacyl-sn-glycerol + H2O <=> 1-Acylglycerol + Fatty acid (R02687, EC 3.1.1.3). Catalysed by pancreatic triacylglycerol lipase: 120337837; pancreatic lipase-related protein 1: 120343131; gastric triacylglycerol lipase: 120326888, 120327182.
3) 1-Acylglycerol => Glycerol. 1-Acylglycerol + H2O <=> Glycerol + Fatty acid (R01351, EC 3.1.1.23). Catalysed by acylglycerol lipase: 120335549, 120335685, 120336306; abhydrolase domain-containing protein 16A: 120344603.

Further reactions:
Glycerol => sn-Glycerol 3-phosphate. ATP + Glycerol <=> ADP + sn-Glycerol 3-phosphate (R00847, EC 2.7.1.30). Catalysed by glycerol kinase: 120325956.
1-Acylglycerol => 1-Acyl-sn-glycerol 3-phosphate. ATP + 1-Acylglycerol <=> ADP + 1-Acyl-sn-glycerol 3-phosphate (R02757, EC 2.7.1.94). Catalysed by acylglycerol kinase: 120326163.
1-Acylglycerol => 1,2-Diacyl-sn-glycerol. Acyl-CoA + 1-Acylglycerol <=> CoA + 1,2-Diacyl-sn-glycerol (R03755, EC 2.3.1.22). Catalysed by 2-acylglycerol O-acyltransferase 2: 120345059; DGAT1/2-independent enzyme synthesizing storage lipids: 120334186.
1,2-Diacyl-sn-glycerol => Phosphatidate. ATP + 1,2-Diacyl-sn-glycerol <=> ADP + Phosphatidate (R02240, EC 2.7.1.107). Catalysed by diacylglycerol kinase (ATP): 120335722, 120339876, 120339981, 120341806, 120346939.
1-Acylglycerol => 1,2-Diacyl-sn-glycerol. 2,3-Dehydroacyl-CoA + 1-Acylglycerol <=> CoA + 1,2-Diacyl-sn-glycerol (R03756, EC 2.3.1.22). Catalysed by 2-acylglycerol O-acyltransferase 2: 120345059; DGAT1/2-independent enzyme synthesizing storage lipids: 120334186.
Glycerone => Glycerone phosphate. ATP + Glycerone <=> ADP + Glycerone phosphate (R01011, EC 2.7.1.29). Catalysed by triose/dihydroxyacetone kinase / FAD-AMP lyase (cyclizing): 120337236.
Glycerol <=> D-Glyceraldehyde. Glycerol + NAD+ <=> D-Glyceraldehyde + NADH + H+ (R01036, EC 1.1.1.21). Catalysed by aldehyde reductase: 120325739, 120325976, 120325977, 120326036, 120326037, 120326057, 120326999, 120328276, 120331125, 120332453, 120338109, 120338793, 120339657, 120339723, 120340604, 120341271, 120344572.
D-Glyceraldehyde <=> D-Glycerate. D-Glyceraldehyde + NAD+ + H2O <=> D-Glycerate + NADH + H+ (R01752, EC 1.2.1.3). Catalysed by aldehyde dehydrogenase (NAD+): 120328118, 120335476, 120336551, 120338977, 120340207, 120340208, 120342096; aldehyde dehydrogenase family 9 member A1: 120327504; aldehyde dehydrogenase family 7 member A1: 120348317.
D-Glycerate => 2-Phospho-D-glycerate. D-Glycerate + ATP <=> 2-Phospho-D-glycerate + ADP (R08572, EC 2.7.1.165). Catalysed by glycerate 2-kinase: 120336689.
Glycerol <=> D-Glyceraldehyde. Glycerol + NADP+ <=> D-Glyceraldehyde + NADPH + H+ (R01041, EC 1.1.1.2, 1.1.1.21). Catalysed by alcohol dehydrogenase (NADP+): 120339329; aldehyde reductase: 120325739, 120325976, 120325977, 120326036, 120326037, 120326057, 120326999, 120328276, 120331125, 120332453, 120338109, 120338793, 120339657, 120339723, 120340604, 120341271, 120344572.

Modules complete in this genome:
Acylglycerol degradation (M00098)
Triacylglycerol biosynthesis (M00089)
